DTDP-L-rhamnose biosynthesis in Rickettsia monacensis

Class: Carbohydrate biosynthesis. Proteins placed by automatic annotation (unreviewed entries).

Member: dTDP-4-dehydrorhamnose reductase (EC 1.1.1.133). Genes: rmlD (RMONA_07570, A0A0B7J4C8)
  dTDP-beta-L-rhamnose + NADP(+) = dTDP-4-dehydro-beta-L-rhamnose + NADPH + H(+) [RHEA:21796]
